EMBL GEMs Marinobacterium profundum PAMC 27536: Amino Acid Metabolism
Organism: Marinobacterium profundum PAMC 27536
3 reactions and 5 genes.
The model file names no subsystems; reactions are grouped by the subsystem or pathway that their identifiers have in BiGG, VMH, KEGG or MetaCyc, so a group may be only a fragment of its pathway.

reaction | equation | compartment | EC | gene rule | PMID
L-alanine dehydrogenase | L-Alanine + H2O + NAD+ => H+ + NADH + Ammonium + Pyruvate | cytosol | 1.4.1.1 | WP_067286402.1 or WP_067291569.1 | -
Ornithine transacetylase | N2-Acetyl-L-ornithine + L-Glutamate <=> N-Acetyl-L-glutamate + Ornithine | cytosol | 2.3.1.35 | WP_067288025.1 or WP_067298762.1 | -
Phosphoserine:homoserine phosphotransferase | L-Homoserine + O-Phospho-L-serine => O-Phospho-L-homoserine + L-Serine | cytosol | - | WP_067290942.1 | -

Genes: WP_067286402.1, WP_067291569.1, WP_067288025.1, WP_067298762.1, WP_067290942.1